# ADGRG1
Organism: Pan troglodytes
Protein name: Adhesion G protein-coupled receptor G1

Receptors in cell-cell communication lists:
1. TGM2: listed by ConnectomeDB2025; inferred from the human pair; PMID 16757564